Pyrimidine degradation in Candidatus Cloacimonas acidaminovorans Evry

Genome GCF_000146065.2 (Other_Bacteria); 3 of 7 orthologous groups present.

- RidA, Enamine deaminase RidA (COG0251; EC 3.5.99.10): CLOAM_RS01620 (WP_015424105.1, 123 aa)
- NfnB, Malonic semialdehyde reductase (COG0778; EC 1.1.1.298): CLOAM_RS01170 (WP_015424014.1, 190 aa), CLOAM_RS01680 (WP_015424116.1, 298 aa), CLOAM_RS04650 (WP_015424711.1, 182 aa), CLOAM_RS06690 (WP_015425124.1, 279 aa)
- RutF, NADH-flavin reductase (COG1853; EC 1.5.1.42): CLOAM_RS05810 (WP_044278995.1, 157 aa)
Not found in this genome: SsuD (COG2141), PncA (COG1335), YdfG (COG4221), UraA (COG2233)
